Frigoribacterium sp. 2-23
=========================

Carbohydrate-active enzymes of this genome, by CAZy family (locus or protein name [GenBank protein]).
Taxonomy ID: 3415006
Lineage: cellular organisms; Bacteria; Bacillati; Actinomycetota; Actinomycetes; Micrococcales; Microbacteriaceae; Frigoribacterium; unclassified Frigoribacterium
Glycoside Hydrolases (GH) in 49 proteins; GlycosylTransferases (GT) in 53 proteins; Carbohydrate Esterases (CE) in 4 proteins; Carbohydrate-Binding Modules (CBM) in 14 proteins

GH1 (2): ACPEEZ_12895 [XRI06664.1]; ACPEEZ_14030 [XRI06878.1]
GH2 (4): ACPEEZ_12845 [XRI06654.1]; ACPEEZ_03330 [XRI07776.1]; ACPEEZ_01440 [XRI07415.1]; ACPEEZ_06280 [XRI08315.1]
GH3 (1): ACPEEZ_05240 (fragment) [XRI08599.1]
GH6 (1): ACPEEZ_15050 [XRI07076.1]
GH8 (1): ACPEEZ_04775 [XRI08047.1]
GH13 (5): ACPEEZ_07205 (TreS) [XRI08492.1]; ACPEEZ_04805 (TreY) [XRI08052.1]; ACPEEZ_11560 [XRI06408.1]; ACPEEZ_09645 [XRI06054.1]; ACPEEZ_12355 [XRI06558.1]
GH15 (2): ACPEEZ_08680 [XRI08639.1]; ACPEEZ_05330 [XRI08148.1]
GH16 (1): ACPEEZ_01085 [XRI07345.1]
GH18 (1): ACPEEZ_01560 [XRI07439.1]
GH20 (1): ACPEEZ_02595 [XRI07638.1]
GH26 (2): ACPEEZ_01405 [XRI07408.1]; ACPEEZ_08075 [XRI05764.1]
GH31 (2): ACPEEZ_13775 (YicI) [XRI06828.1]; ACPEEZ_03320 [XRI07774.1]
GH36 (1): ACPEEZ_06165 [XRI08292.1]
GH38 (1): ACPEEZ_02565 [XRI07632.1]
GH42 (1): ACPEEZ_06145 [XRI08289.1]
GH51 (1): ACPEEZ_03605 [XRI07828.1]
GH55 (1): ACPEEZ_06365 [XRI08332.1]
GH65 (1): ACPEEZ_01000 [XRI07329.1]
GH76 (2): ACPEEZ_14905 [XRI07048.1]; ACPEEZ_12755 [XRI06636.1]
GH76+CBM35 (1): ACPEEZ_12730 [XRI06631.1]
GH93+CBM13 (1): ACPEEZ_12870 [XRI06659.1]
GH114 (1): ACPEEZ_14805 [XRI07028.1]
GH125 (1): ACPEEZ_12735 [XRI06632.1]
GH130 (2): ACPEEZ_04090 [XRI07915.1]; ACPEEZ_04110 [XRI07918.1]
GH184 (1): ACPEEZ_06250 [XRI08309.1]
GHnc (1): ACPEEZ_12310 [XRI06549.1]
GHnc+CBM50 (1): ACPEEZ_14070 [XRI06886.1]
GT1 (2): ACPEEZ_00635 [XRI07259.1]; ACPEEZ_01615 [XRI07450.1]
GT2 (19): ACPEEZ_13455 [XRI06773.1]; ACPEEZ_09275 [XRI05986.1]; ACPEEZ_04760 [XRI08044.1]; ACPEEZ_10335 [XRI06186.1]; ACPEEZ_10385 [XRI06196.1]; ACPEEZ_09285 [XRI05988.1]; ACPEEZ_04785 [XRI08049.1]; ACPEEZ_14685 [XRI07004.1]; ACPEEZ_10360 [XRI06191.1]; ACPEEZ_04490 [XRI07992.1]; ACPEEZ_03785 [XRI07863.1]; ACPEEZ_09450 [XRI06018.1]; ACPEEZ_12320 [XRI06551.1]; ACPEEZ_14510 [XRI06971.1]; ACPEEZ_08080 [XRI08635.1]; ACPEEZ_09280 [XRI05987.1]; ACPEEZ_10340 [XRI06187.1]; ACPEEZ_04870 [XRI08062.1]; ACPEEZ_02890 [XRI07695.1]
GT2+GTnc (1): ACPEEZ_10365 [XRI06192.1]
GT4 (16): ACPEEZ_09435 [XRI06015.1]; ACPEEZ_09445 [XRI06017.1]; ACPEEZ_09430 [XRI06014.1]; ACPEEZ_01610 [XRI07449.1]; ACPEEZ_07225 (GlgA) [XRI08495.1]; ACPEEZ_10590 [XRI06235.1]; ACPEEZ_13970 [XRI06866.1]; ACPEEZ_07195 [XRI08490.1]; ACPEEZ_10380 [XRI06195.1]; ACPEEZ_09465 [XRI06021.1]; ACPEEZ_12315 [XRI06550.1]; ACPEEZ_02905 [XRI07698.1]; ACPEEZ_08365 [XRI05815.1]; ACPEEZ_13975 [XRI06867.1]; ACPEEZ_06380 [XRI08335.1]; ACPEEZ_10440 [XRI06207.1]
GT20 (1): ACPEEZ_10065 [XRI06133.1]
GT28 (1): ACPEEZ_06735 [XRI08404.1]
GT39 (1): ACPEEZ_03680 [XRI07842.1]
GT51 (1): ACPEEZ_10775 [XRI06266.1]
GT83 (1): ACPEEZ_00390 [XRI07217.1]
GT119 (2): ACPEEZ_00100 [XRI07163.1]; ACPEEZ_06730 (FtsW) [XRI08403.1]
GT133 (1): ACPEEZ_13980 [XRI06868.1]
GTnc (6): ACPEEZ_12330 [XRI06553.1]; ACPEEZ_04500 [XRI07994.1]; ACPEEZ_09440 [XRI06016.1]; ACPEEZ_02915 (fragment) [XRI07700.1]; ACPEEZ_13065 [XRI06696.1]; ACPEEZ_10300 [XRI06179.1]
CE7 (1): ACPEEZ_06425 [XRI08344.1]
CE9 (2): ACPEEZ_02680 (NagA) [XRI07655.1]; ACPEEZ_15240 [XRI07113.1]
CE14 (1): ACPEEZ_03980 (McA) [XRI07896.1]
CBM32+CBM11+CBM11+GH3 (1): ACPEEZ_08215 [XRI05790.1]
CBM32+GH92 (1): ACPEEZ_08245 [XRI05794.1]
CBM35+CBM35+GH31 (1): ACPEEZ_03300 [XRI07770.1]
CBM48+GH13 (5): ACPEEZ_09650 (GlgB) [XRI06055.1]; ACPEEZ_04800 (TreZ) [XRI08051.1]; ACPEEZ_14330 (GlgX) [XRI06935.1]; ACPEEZ_04810 (GlgX) [XRI08053.1]; ACPEEZ_09590 (GlgX) [XRI06043.1]
CBM50+CBM50+CBM50+GH184 (1): ACPEEZ_06670 [XRI08391.1]
CBM66+CBM66 (1): ACPEEZ_00815 [XRI07295.1]